Propanoate metabolism - Pseudomonas xantholysinigenes
KEGG pathway pxn00640
Organism: Pseudomonas xantholysinigenes (Prokaryotes > Bacteria > other Gammaproteobacteria > Pseudomonas)
Derived from the reference map by orthology, which does not show that the pathway is active here.
Class: Metabolism > Carbohydrate metabolism

Methylcitrate cycle (module M00982, complete in this genome):
(1) Oxaloacetate + Propanoyl-CoA <=> 2-Methylcitrate. 2-Methylcitrate + CoA <=> Propanoyl-CoA + Oxaloacetate + H2O (R00931, EC 2.3.3.5). Catalysed by 2-methylcitrate synthase: prpC (HU772_008965).
(2) 2-Methylcitrate => 2-Methyl-trans-aconitate. 2-Methylcitrate <=> 2-Methyl-trans-aconitate + H2O (R11263, EC 4.2.1.117). Catalysed by 2-methylcitrate dehydratase (2-methyl-trans-aconitate forming): acnD (HU772_008970).
(3) 2-Methyl-trans-aconitate <=> (Z)-But-2-ene-1,2,3-tricarboxylate (R11264, EC 5.3.3.-). Catalysed by 2-methylaconitate isomerase: prpF (HU772_008975).
Alternative to steps 2-3: 2-Methylcitrate => (Z)-But-2-ene-1,2,3-tricarboxylate. 2-Methylcitrate <=> (Z)-But-2-ene-1,2,3-tricarboxylate + H2O (R04424, EC 4.2.1.79). Catalysed by 2-methylcitrate dehydratase: prpD (HU772_008980).
(4) (Z)-But-2-ene-1,2,3-tricarboxylate <=> (2S,3R)-3-Hydroxybutane-1,2,3-tricarboxylate. (2S,3R)-3-Hydroxybutane-1,2,3-tricarboxylate <=> (Z)-But-2-ene-1,2,3-tricarboxylate + H2O (R04425, EC 4.2.1.99). Catalysed by aconitate hydratase 2 / 2-methylisocitrate dehydratase: acnB (HU772_008985).
(5) (2S,3R)-3-Hydroxybutane-1,2,3-tricarboxylate <=> Succinate. (2S,3R)-3-Hydroxybutane-1,2,3-tricarboxylate <=> Pyruvate + Succinate (R00409, EC 4.1.3.30). Catalysed by methylisocitrate lyase: prpB (HU772_008960).
(6) Succinate => Fumarate. Quinone + Succinate <=> Hydroquinone + Fumarate (R02164, EC 1.3.5.1). Catalysed by succinate dehydrogenase flavoprotein subunit: sdhA (HU772_016380); succinate dehydrogenase iron-sulfur subunit: HU772_016375; succinate dehydrogenase cytochrome b subunit: sdhC (HU772_016390); succinate dehydrogenase membrane anchor subunit: sdhD (HU772_016385).
(7) Fumarate => (S)-Malate. (S)-Malate <=> Fumarate + H2O (R01082, EC 4.2.1.2). Catalysed by fumarate hydratase, class I: HU772_004990; fumarate hydratase, class II: HU772_006715, HU772_020085.
(8) (S)-Malate => Oxaloacetate. (S)-Malate + Quinone <=> Oxaloacetate + Hydroquinone (R00361, EC 1.1.5.4). Catalysed by malate dehydrogenase (quinone): mqo (HU772_008185), mqo (HU772_011825), mqo (HU772_018205), mqo (HU772_020915).

Further reactions:
Propanoyl-CoA <=> Propenoyl-CoA. Electron-transferring flavoprotein + Propanoyl-CoA <=> Reduced electron-transferring flavoprotein + Propenoyl-CoA (R04432, EC 1.3.8.1). Catalysed by butyryl-CoA dehydrogenase: HU772_015975.
Propenoyl-CoA <=> 3-Hydroxypropionyl-CoA. 3-Hydroxypropionyl-CoA <=> Propenoyl-CoA + H2O (R03045, EC 4.2.1.17). Catalysed by enoyl-CoA hydratase: HU772_012545, HU772_015970; 3-hydroxyacyl-CoA dehydrogenase / enoyl-CoA hydratase / 3-hydroxybutyryl-CoA epimerase / enoyl-CoA isomerase: fadB (HU772_008270).
3-Oxopropanoate => Acetyl-CoA. 3-Oxopropanoate + CoA + NAD+ <=> Acetyl-CoA + CO2 + NADH + H+ (R00705, EC 1.2.1.18, 1.2.1.27). Catalysed by malonate-semialdehyde dehydrogenase (acetylating) / methylmalonate-semialdehyde dehydrogenase: HU772_021585, HU772_021650.
3-Oxopropanoate => Acetyl-CoA. 3-Oxopropanoate + CoA + NADP+ <=> Acetyl-CoA + CO2 + NADPH + H+ (R00706, EC 1.2.1.18). Catalysed by malonate-semialdehyde dehydrogenase (acetylating) / methylmalonate-semialdehyde dehydrogenase: HU772_021585, HU772_021650.
(S)-Methylmalonyl-CoA <=> (R)-Methylmalonyl-CoA. (R)-Methylmalonyl-CoA <=> (S)-Methylmalonyl-CoA (R02765, EC 5.1.99.1). Catalysed by methylmalonyl-CoA/ethylmalonyl-CoA epimerase: HU772_009700.
Propanoyl-CoA <=> Propionyladenylate. Propionyladenylate + CoA <=> AMP + Propanoyl-CoA (R00926, EC 6.2.1.1, 6.2.1.17). Catalysed by acetyl-CoA synthetase: HU772_015990, acs (HU772_017520), acs (HU772_003565); propionyl-CoA synthetase: HU772_009045.
Propionyladenylate <=> Propanoate. ATP + Propanoate <=> Diphosphate + Propionyladenylate (R01354, EC 6.2.1.1, 6.2.1.17). Catalysed by acetyl-CoA synthetase: HU772_015990, acs; propionyl-CoA synthetase: HU772_009045.
Propanoyl phosphate <=> Propanoyl-CoA. Propanoyl-CoA + Orthophosphate <=> Propanoyl phosphate + CoA (R00921, EC 2.3.1.8). Catalysed by phosphate acetyltransferase: pta (HU772_020790).
Thiamin diphosphate + 2-Oxobutanoate => 2-(alpha-Hydroxypropyl)thiamine diphosphate. 2-Oxobutanoate + Thiamin diphosphate <=> 2-(alpha-Hydroxypropyl)thiamine diphosphate + CO2 (R10996, EC 1.2.4.4). Catalysed by 2-oxoisovalerate dehydrogenase E1 component subunit alpha: HU772_017370; 2-oxoisovalerate dehydrogenase E1 component subunit beta: HU772_017375.
2-(alpha-Hydroxypropyl)thiamine diphosphate + Enzyme N6-(lipoyl)lysine <=> Enzyme N6-(S-propyldihydrolipoyl)lysine + Thiamin diphosphate (R10997, EC 1.2.4.4). Catalysed by 2-oxoisovalerate dehydrogenase E1 component subunit alpha: HU772_017370; 2-oxoisovalerate dehydrogenase E1 component subunit beta: HU772_017375.
Enzyme N6-(S-propyldihydrolipoyl)lysine => Enzyme N6-(dihydrolipoyl)lysine + Propanoyl-CoA. Propanoyl-CoA + Enzyme N6-(dihydrolipoyl)lysine <=> CoA + Enzyme N6-(S-propyldihydrolipoyl)lysine (R10998, EC 2.3.1.168). Catalysed by 2-oxoisovalerate dehydrogenase E2 component (dihydrolipoyl transacylase): HU772_017380.
Enzyme N6-(dihydrolipoyl)lysine => Enzyme N6-(lipoyl)lysine. Enzyme N6-(dihydrolipoyl)lysine + NAD+ <=> Enzyme N6-(lipoyl)lysine + NADH + H+ (R07618, EC 1.8.1.4). Catalysed by dihydrolipoyl dehydrogenase: lpdA (HU772_016360), lpdA (HU772_017385), lpdA (HU772_024755).
3-Oxopropanoate <=> beta-Alanine. L-Alanine + 3-Oxopropanoate <=> Pyruvate + beta-Alanine (R00907, EC 2.6.1.18). Catalysed by beta-alanine--pyruvate transaminase: HU772_021655.
Acetyl-CoA => Malonyl-CoA. ATP + Acetyl-CoA + HCO3- <=> ADP + Orthophosphate + Malonyl-CoA (R00742, EC 6.4.1.2). Catalysed by acetyl-CoA carboxylase, biotin carboxylase subunit: accC (HU772_021915); acetyl-CoA carboxylase carboxyl transferase subunit alpha: HU772_018910; acetyl-CoA carboxylase carboxyl transferase subunit beta: accD (HU772_007745); acetyl-CoA carboxylase biotin carboxyl carrier protein: accB (HU772_021910).
(S)-Methylmalonate semialdehyde => Propanoyl-CoA. (S)-Methylmalonate semialdehyde + CoA + NAD+ <=> Propanoyl-CoA + CO2 + NADH + H+ (R00935, EC 1.2.1.27). Catalysed by malonate-semialdehyde dehydrogenase (acetylating) / methylmalonate-semialdehyde dehydrogenase: HU772_021585, HU772_021650.
Succinate <=> Succinyl-CoA. ATP + Succinate + CoA <=> ADP + Orthophosphate + Succinyl-CoA (R00405, EC 6.2.1.5). Catalysed by succinyl-CoA synthetase alpha subunit: sucD (HU772_016350); succinyl-CoA synthetase beta subunit: sucC (HU772_016355).

Compounds on the reference map, across all species:
Acetyl-CoA; Succinate; Thiamin diphosphate; Malonyl-CoA; Succinyl-CoA; beta-Alanine; Propanoyl-CoA; 2-Oxobutanoate; Glycerone phosphate; Propanoate; (S)-Lactate; 3-Oxopropanoate; (S)-Lactaldehyde; Propanal; Acrylic acid; Methylglyoxal; Propane-1,2-diol; (S)-Methylmalonyl-CoA; Propynoate; Lactoyl-CoA; Propenoyl-CoA; 3-Hydroxypropanoate; (R)-Methylmalonyl-CoA; Methylmalonate; 2-Methylcitrate; beta-Alanyl-CoA; Propanoyl phosphate; (Z)-But-2-ene-1,2,3-tricarboxylate; (2S,3R)-3-Hydroxybutane-1,2,3-tricarboxylate; Hydroxyacetone; 3-Hydroxypropionyl-CoA; Propane-1-ol; Propionyladenylate; 2-Hydroxybutanoic acid; 3-Oxopropionyl-CoA; (S)-Methylmalonate semialdehyde; Enzyme N6-(lipoyl)lysine; Enzyme N6-(dihydrolipoyl)lysine; 2-(alpha-Hydroxypropyl)thiamine diphosphate; Enzyme N6-(S-propyldihydrolipoyl)lysine; 2-Methyl-trans-aconitate

Modules complete in this genome:
Methylcitrate cycle (M00982)

Related pathways:
Glycolysis / Gluconeogenesis; Citrate cycle (TCA cycle); Glycine, serine and threonine metabolism; Cysteine and methionine metabolism; Valine, leucine and isoleucine degradation; beta-Alanine metabolism; Pyruvate metabolism; C5-Branched dibasic acid metabolism; Pantothenate and CoA biosynthesis
